Protein biosynthesis > organelle machinery > mitochondrial ribosome > large ribosomal subunit proteome > component mtRPL20
Gossypium hirsutum, MapMan bin assignment (PLAZA 5.0)

Identifier: 17.7.1.1.19
Parent bin: Protein biosynthesis > organelle machinery > mitochondrial ribosome > large ribosomal subunit proteome

Genes assigned to this bin (2):
- Gohir.A11G319600
- Gohir.D11G338800
